Organism: Phellinidium pouzarii. Proteins placed by automatic annotation (unreviewed entries).

Other members. Genes: EW145_g3801 (A0A4V3XCQ9)

Pathway: D-erythroascorbate biosynthesis (cofactor biosynthesis) in Phellinidium pouzarii.
